Organism: Oryza rufipogon
Source: OrufipogonCyc enzyme list, placed on PMN pathways by enzyme name (computationally predicted pathway/genome database)

Steps:
1. NAD+ + NADPH <=> NADH + NADP+ (EC 1.6.1.2, 1.6.1.1, 1.6.1.3)
   no enzyme is linked to this step in the database
   follows step 3
2. NAD+ + ATP => H+ + NADP+ + ADP (EC 2.7.1, 2.7.1.23)
   enzyme: NAD kinase, encoded by ORUFI11G05360, ORUFI11G05410, ORUFI05G16080, ORUFI01G47830, ORUFI09G07240
   follows step 3
3. NADP+ + H2O => NAD+ + phosphate (EC 3.1.3.108; location: periplasm (sensu Gram-negative Bacteria), cytosol)
   no enzyme is linked to this step in the database
   follows step 1
4. 4 H+ [out] + NAD+ [in] + a ubiquinol <=> 5 H+ [in] + NADH [in] + a ubiquinone (EC 7.1.1.2; location: inner membrane (sensu Gram-negative Bacteria))
   enzyme: NADH:ubiquinone oxidoreductase, encoded by ORUFI06G07480, ORUFI11G03680, ORUFI06G27020, ORUFI07G19620, ORUFI05G12970, ORUFI01G39350, ORUFI08G02840
   enzyme: NADH:ubiquinone oxidoreductase (H+-transporting), encoded by ORUFI09G15780, ORUFI09G16570, ORUFI09G21720, ORUFI02G18700, ORUFI02G20280, ORUFI06G16080, ORUFI10G20780, ORUFI10G21000, ORUFI06G25020, ORUFI02G37680, ORUFI02G38790, ORUFI01G12660, ORUFI12G04020, ORUFI12G04850, ORUFI03G02120, ORUFI01G19780, ORUFI12G15380, ORUFI12G15390, ORUFI12G15440, ORUFI12G15470, ORUFI03G06620, ORUFI07G15650, ORUFI01G32230, ORUFI01G34130, ORUFI07G21200, ORUFI07G22400, ORUFI03G15610, ORUFI07G24990, ORUFI07G25180, ORUFI07G25340, ORUFI03G22330, ORUFI05G21810, ORUFI05G23590, ORUFI05G25440, ORUFI05G25730, ORUFI01G47630, ORUFI03G31220, ORUFI03G33120, ORUFI03G35060, ORUFI08G22080, ORUFI03G37260, ORUFI08G26000
5. NADH + ATP => H+ + NADPH + ADP (EC 2.7.1, 2.7.1.86)
   no enzyme is linked to this step in the database
   follows step 6
6. NADPH + H2O => NADH + phosphate (EC 3.1.3)
   no enzyme is linked to this step in the database
   follows step 4

Genes (54): ORUFI11G05360, ORUFI11G05410, ORUFI05G16080, ORUFI01G47830, ORUFI09G07240, ORUFI06G07480, ORUFI09G15780, ORUFI09G16570, ORUFI09G21720, ORUFI02G18700, ORUFI02G20280, ORUFI06G16080, ORUFI10G20780, ORUFI10G21000, ORUFI06G25020, ORUFI11G03680, ORUFI06G27020, ORUFI02G37680, ORUFI02G38790, ORUFI01G12660, ORUFI12G04020, ORUFI12G04850, ORUFI03G02120, ORUFI01G19780, ORUFI12G15380, ORUFI12G15390, ORUFI12G15440, ORUFI12G15470, ORUFI03G06620, ORUFI07G15650, ORUFI01G32230, ORUFI07G19620, ORUFI01G34130, ORUFI07G21200, ORUFI07G22400, ORUFI03G15610, ORUFI05G12970, ORUFI07G24990, ORUFI07G25180, ORUFI07G25340, ORUFI01G39350, ORUFI03G22330, ORUFI05G21810, ORUFI05G23590, ORUFI08G02840, ORUFI05G25440, ORUFI05G25730, ORUFI01G47630, ORUFI03G31220, ORUFI03G33120, ORUFI03G35060, ORUFI08G22080, ORUFI03G37260, ORUFI08G26000

The pathway described above is: NAD/NADH phosphorylation and dephosphorylation

Identifier: PWY-5083
Pathway class: NAD Metabolism
Linked pathways: NAD+ -> NAD de novo biosynthesis I (from aspartate)
Evidence in the reference record: computational

Summary (from the reference record of this pathway):
General Background The pyridine nucleotides coenzymes NAD and NADP are omnipresent in all living organisms and are involved in a vast amount of reactions with an enormous variety of corresponding enzymes (>17% of all classified enzymes). The majority of these enzymes exhibit absolute stereospecificity, and use the coenzymes as acceptors for a hydride ion (H-) or an equivalent thereof originating from the reaction substrate. In most cases there is a specific interaction between the enzyme and the coenzyme, causing a change in the coenzyme stereochemistry. Based on this fact the pyridine nucleotide coenzymes are sometimes referred to as "cosubstrates" [PMID 3157549]. The dynamics and regulative aspects of both phosphorylation and desphosphorylation of NAD and NADH are not well understood. Whereas the importance of e.g. NAD(H) and NADP(H) is obvious through their close involvement in energy metabolism and reductive biosynthesis, their interconversion and the role of some of the participating enzymes requires further research. About This Pathway NAD kinases are found in all organisms indicating a crucial role for this enzyme. The enzymes have been discussed in the context of maintaining a physiological balance of reactive oxygen species (ROS) generated in mitochondria [PMID 15247403], where significant changes in the NADP+/NAD+ ratio arte observed upon oxidative stress [PMID 11337409]. On the other side a novel NADH kinase has been identified in Arabidopsis which is not associated with mitochondria and related metabolic processes. This NADH kinase has been discussed in connection with an increased metabolic flexibility of nicotinamide metabolism by uncoupling NADP+ synthesis from the redox status of the corresponding pool. However, further research is required to precisely describe its physiological role in the cell [PMID 15347288]. The interconversion of NAD+ to NAD(H) can be performed by two enzymes that are included in this pathway, the NAD(P) transhydrogenase (E.C. 1.6.1.1) where another pyridine nucleotide redox carrier is the acceptor of the hydride ion [PMID 10548498], and the NADH-ubiquinone oxidoreductase (E.C. 1.6.5.3), (also referred to as complex I), which couples oxidation of NAD(H) to the reduction of ubiquinone (and vice versa) [PMID 12837548]. The hydrolysis of NADP and NADPH in plants is carried out by corresponding phosphatases in dependence on the plant developmental stages and metabolic requirements. The NADP phosphatase activity correlates with the dormancy state of Avena sativa caryopses being involved in the maintenance of steady ratios of NADP and NADPH during seed imbibition, in spite of likewise increased NAD kinase activities [PMID 10944152]. While all of the processes and reactions mentioned so far are universal, the last two enzymes in this pathway have been described only in certain eukaryotic organisms. NADH kinase has been described only in green plants and several yeast species [PMID 15347288, 642063, 642066], and NADPH phosphatase was described only in Zea mays [PMID 16658848].
